# Peptidoglycan biosynthesis - Corynebacterium aquatimens
KEGG pathway caqm00550
Organism: Corynebacterium aquatimens (Prokaryotes > Bacteria > Actinomycetota > Corynebacterium)
The steps and any description are KEGG's general ones. This genome's genes are matched to them by orthology.
Class: Metabolism > Glycan biosynthesis and metabolism

[Reactions]
UDP-N-acetyl-alpha-D-glucosamine => UDP-N-acetyl-3-(1-carboxyvinyl)-D-glucosamine. Phosphoenolpyruvate + UDP-N-acetyl-alpha-D-glucosamine <=> UDP-N-acetyl-3-(1-carboxyvinyl)-D-glucosamine + Orthophosphate (R00660, EC 2.5.1.7). Catalysed by UDP-N-acetylglucosamine 1-carboxyvinyltransferase: murA (CAQUA_02350).
UDP-N-acetyl-3-(1-carboxyvinyl)-D-glucosamine => UDP-N-acetylmuramate. UDP-N-acetylmuramate + NAD+ <=> UDP-N-acetyl-3-(1-carboxyvinyl)-D-glucosamine + NADH + H+ (R03191, EC 1.3.1.98). Catalysed by UDP-N-acetylmuramate dehydrogenase: murB (CAQUA_01240).
UDP-N-acetylmuramate => UDP-N-acetylmuramoyl-L-alanine. ATP + UDP-N-acetylmuramate + L-Alanine <=> ADP + Orthophosphate + UDP-N-acetylmuramoyl-L-alanine (R03193, EC 6.3.2.8). Catalysed by UDP-N-acetylmuramate--alanine ligase: murC (CAQUA_03930).
UDP-N-acetylmuramoyl-L-alanine => UDP-N-acetylmuramoyl-L-alanyl-D-glutamate. ATP + UDP-N-acetylmuramoyl-L-alanine + D-Glutamate <=> ADP + Orthophosphate + UDP-N-acetylmuramoyl-L-alanyl-D-glutamate (R02783, EC 6.3.2.9). Catalysed by UDP-N-acetylmuramoylalanine--D-glutamate ligase: murD (CAQUA_03915).
UDP-N-acetylmuramoyl-L-alanyl-gamma-D-glutamyl-L-lysine + D-Alanyl-D-alanine => UDPMurNAc(oyl-L-Ala-D-gamma-Glu-L-Lys-D-Ala-D-Ala). ATP + UDP-N-acetylmuramoyl-L-alanyl-gamma-D-glutamyl-L-lysine + D-Alanyl-D-alanine <=> ADP + Orthophosphate + UDPMurNAc(oyl-L-Ala-D-gamma-Glu-L-Lys-D-Ala-D-Ala) (R04573, EC 6.3.2.10). Catalysed by UDP-N-acetylmuramoyl-tripeptide--D-alanyl-D-alanine ligase: murF (CAQUA_03905).
UDPMurNAc(oyl-L-Ala-D-gamma-Glu-L-Lys-D-Ala-D-Ala) + di-trans,poly-cis-Undecaprenyl phosphate => MurAc(oyl-L-Ala-D-gamma-Glu-L-Lys-D-Ala-D-Ala)-diphospho-undecaprenol. UDPMurNAc(oyl-L-Ala-D-gamma-Glu-L-Lys-D-Ala-D-Ala) + di-trans,poly-cis-Undecaprenyl phosphate <=> UMP + MurAc(oyl-L-Ala-D-gamma-Glu-L-Lys-D-Ala-D-Ala)-diphospho-undecaprenol (R05629, EC 2.7.8.13). Catalysed by phospho-N-acetylmuramoyl-pentapeptide-transferase: mraY (CAQUA_03910).
MurAc(oyl-L-Ala-D-gamma-Glu-L-Lys-D-Ala-D-Ala)-diphospho-undecaprenol => Undecaprenyl-diphospho-N-acetylmuramoyl-(N-acetylglucosamine)-L-alanyl-gamma-D-glutamyl-L-lysyl-D-alanyl-D-alanine. MurAc(oyl-L-Ala-D-gamma-Glu-L-Lys-D-Ala-D-Ala)-diphospho-undecaprenol + UDP-N-acetyl-alpha-D-glucosamine <=> Undecaprenyl-diphospho-N-acetylmuramoyl-(N-acetylglucosamine)-L-alanyl-gamma-D-glutamyl-L-lysyl-D-alanyl-D-alanine + UDP (R05662, EC 2.4.1.227). Catalysed by UDP-N-acetylglucosamine--N-acetylmuramyl-(pentapeptide) pyrophosphoryl-undecaprenol N-acetylglucosamine transferase: murG (CAQUA_03925).
Undecaprenyl-diphospho-N-acetylmuramoyl-(N-acetylglucosamine)-L-alanyl-gamma-D-glutamyl-L-lysyl-D-alanyl-D-alanine => Undecaprenyl-diphospho-N-acetylmuramoyl-(N-acetylglucosamine)-L-alanyl-D-isoglutaminyl-L-lysyl-D-alanyl-D-alanine. ATP + Undecaprenyl-diphospho-N-acetylmuramoyl-(N-acetylglucosamine)-L-alanyl-gamma-D-glutamyl-L-lysyl-D-alanyl-D-alanine + Ammonia <=> ADP + Orthophosphate + Undecaprenyl-diphospho-N-acetylmuramoyl-(N-acetylglucosamine)-L-alanyl-D-isoglutaminyl-L-lysyl-D-alanyl-D-alanine (R05030, EC 6.3.5.13). Catalysed by lipid II isoglutaminyl synthase (glutamine-hydrolysing): CAQUA_00780; lipid II isoglutaminyl synthase (glutamine-hydrolysing): CAQUA_00785.
UDP-N-acetylmuramoyl-L-alanyl-D-glutamate => UDP-N-acetylmuramoyl-L-alanyl-gamma-D-glutamyl-meso-2,6-diaminopimelate. ATP + UDP-N-acetylmuramoyl-L-alanyl-D-glutamate + meso-2,6-Diaminoheptanedioate <=> ADP + Orthophosphate + UDP-N-acetylmuramoyl-L-alanyl-gamma-D-glutamyl-meso-2,6-diaminopimelate (R02788, EC 6.3.2.13). Catalysed by UDP-N-acetylmuramoyl-L-alanyl-D-glutamate--2,6-diaminopimelate ligase: murE (CAQUA_03900).
UDP-N-acetylmuramoyl-L-alanyl-gamma-D-glutamyl-meso-2,6-diaminopimelate + D-Alanyl-D-alanine => UDP-N-acetylmuramoyl-L-alanyl-D-glutamyl-6-carboxy-L-lysyl-D-alanyl-D-alanine. ATP + UDP-N-acetylmuramoyl-L-alanyl-gamma-D-glutamyl-meso-2,6-diaminopimelate + D-Alanyl-D-alanine <=> ADP + Orthophosphate + UDP-N-acetylmuramoyl-L-alanyl-D-glutamyl-6-carboxy-L-lysyl-D-alanyl-D-alanine (R04617, EC 6.3.2.10). Catalysed by UDP-N-acetylmuramoyl-tripeptide--D-alanyl-D-alanine ligase: murF.
UDP-N-acetylmuramoyl-L-alanyl-D-glutamyl-6-carboxy-L-lysyl-D-alanyl-D-alanine + di-trans,poly-cis-Undecaprenyl phosphate => Undecaprenyl-diphospho-N-acetylmuramoyl-L-alanyl-D-glutamyl-meso-2,6-diaminopimeloyl-D-alanyl-D-alanine. UDP-N-acetylmuramoyl-L-alanyl-D-glutamyl-6-carboxy-L-lysyl-D-alanyl-D-alanine + di-trans,poly-cis-Undecaprenyl phosphate <=> UMP + Undecaprenyl-diphospho-N-acetylmuramoyl-L-alanyl-D-glutamyl-meso-2,6-diaminopimeloyl-D-alanyl-D-alanine (R05630, EC 2.7.8.13). Catalysed by phospho-N-acetylmuramoyl-pentapeptide-transferase: mraY.
Undecaprenyl-diphospho-N-acetylmuramoyl-L-alanyl-D-glutamyl-meso-2,6-diaminopimeloyl-D-alanyl-D-alanine => Undecaprenyl-diphospho-N-acetylmuramoyl-(N-acetylglucosamine)-L-alanyl-D-glutamyl-meso-2,6-diaminopimeloyl-D-alanyl-D-alanine. Undecaprenyl-diphospho-N-acetylmuramoyl-L-alanyl-D-glutamyl-meso-2,6-diaminopimeloyl-D-alanyl-D-alanine + UDP-N-acetyl-alpha-D-glucosamine <=> Undecaprenyl-diphospho-N-acetylmuramoyl-(N-acetylglucosamine)-L-alanyl-D-glutamyl-meso-2,6-diaminopimeloyl-D-alanyl-D-alanine + UDP (R05032, EC 2.4.1.227). Catalysed by UDP-N-acetylglucosamine--N-acetylmuramyl-(pentapeptide) pyrophosphoryl-undecaprenol N-acetylglucosamine transferase: murG.
UDP-N-acetyl-3-(1-carboxyvinyl)-D-glucosamine => UDP-N-acetylmuramate. UDP-N-acetylmuramate + NADP+ <=> UDP-N-acetyl-3-(1-carboxyvinyl)-D-glucosamine + NADPH + H+ (R03192, EC 1.3.1.98). Catalysed by UDP-N-acetylmuramate dehydrogenase: murB.
D-Alanine <=> D-Alanyl-D-alanine. ATP + 2 D-Alanine <=> ADP + Orthophosphate + D-Alanyl-D-alanine (R01150, EC 6.3.2.4). Catalysed by D-alanine-D-alanine ligase: ddl (CAQUA_06485).
trans,trans-Farnesyl diphosphate => di-trans,poly-cis-Undecaprenyl diphosphate. trans,trans-Farnesyl diphosphate + 8 Isopentenyl diphosphate <=> di-trans,poly-cis-Undecaprenyl diphosphate + 8 Diphosphate (R06447, EC 2.5.1.31). Catalysed by undecaprenyl diphosphate synthase: CAQUA_03320.
di-trans,poly-cis-Undecaprenyl diphosphate => di-trans,poly-cis-Undecaprenyl phosphate. di-trans,poly-cis-Undecaprenyl diphosphate + H2O <=> di-trans,poly-cis-Undecaprenyl phosphate + Orthophosphate (R05627, EC 3.6.1.27). Catalysed by undecaprenyl-diphosphatase: uppP (CAQUA_05705).

[Other genes on the map]
ftsW1 (CAQUA_00340): Lipid II flippase FtsW [K03588; EC 2.4.99.28]
ftsW2 (CAQUA_03920): Lipid II flippase FtsW [K03588; EC 2.4.99.28]
pbpB (CAQUA_03895): Penicillin-binding protein PbpB [K03587; EC 3.4.16.4]
pbpA (CAQUA_00335): Penicillin-binding protein A [K05364]
dacB2 (CAQUA_09395): D-alanyl-D-alanine carboxypeptidase DacB precursor [K07258; EC 3.4.16.4]
dacB1 (CAQUA_01855): D-alanyl-D-alanine carboxypeptidase DacB precursor [K07259; EC 3.4.16.4, 3.4.21.-]
